Organism: Vibrio fortis. Proteins placed by automatic annotation (unreviewed entries).

Sub-pathway: lipid IV(A) from (3R)-3-hydroxytetradecanoyl-[acyl-carrier-protein] and UDP-N-acetyl-alpha-D-glucosamine
Step 1 of 6: acyl-[acyl-carrier-protein]--UDP-N-acetylglucosamine O-acyltransferase (EC 2.3.1.129). Genes: lpxA (VFDL14_17005, A0A066UMI4)
  a (3R)-hydroxyacyl-[ACP] + UDP-N-acetyl-alpha-D-glucosamine = a UDP-3-O-[(3R)-3-hydroxyacyl]-N-acetyl-alpha-D-glucosamine + holo-[ACP] [RHEA:67812]
Step 2 of 6: UDP-3-O-acyl-N-acetylglucosamine deacetylase (EC 3.5.1.108). Genes: lpxC (VFDL14_09265, A0A066UHF0)
  a UDP-3-O-[(3R)-3-hydroxyacyl]-N-acetyl-alpha-D-glucosamine + H2O = a UDP-3-O-[(3R)-3-hydroxyacyl]-alpha-D-glucosamine + acetate [RHEA:67816]
Step 4 of 6: UDP-2,3-diacylglucosamine diphosphatase (EC 3.6.1.54). Genes: lpxH (VFDL14_02640, A0A066UPS5)
  UDP-2-N,3-O-bis[(3R)-3-hydroxytetradecanoyl]-alpha-D-glucosamine + H2O = 2-N,3-O-bis[(3R)-3-hydroxytetradecanoyl]-alpha-D-glucosaminyl 1-phosphate + UMP + 2 H(+) [RHEA:25213]
Step 6 of 6: tetraacyldisaccharide 4'-kinase (EC 2.7.1.130). Genes: lpxK (VFDL14_02380, A0A066UUH9)
  a lipid A disaccharide + ATP = a lipid IVA + ADP + H(+) [RHEA:67840]

Pathway: lipid IV(A) biosynthesis (glycolipid biosynthesis) in Vibrio fortis.
